A KEGG organism pathway
Organism: Rhodanobacter denitrificans (Prokaryotes > Bacteria > other Gammaproteobacteria > Rhodanobacter)
The steps and any description are KEGG's general ones. This genome's genes are matched to them by orthology.

Reactions:
- 3-Oxo-OPC8-CoA => OPC6-CoA. OPC6-CoA + Acetyl-CoA <=> CoA + 3-Oxo-OPC8-CoA (R07891, EC 2.3.1.16). Catalysed by acetyl-CoA acyltransferase: R2APBS1_1780.
- 3-Oxo-OPC6-CoA => OPC4-CoA. OPC4-CoA + Acetyl-CoA <=> CoA + 3-Oxo-OPC6-CoA (R07895, EC 2.3.1.16). Catalysed by acetyl-CoA acyltransferase: R2APBS1_1780.
- 3-Oxo-OPC4-CoA => (+)-7-Isojasmonic acid CoA. (+)-7-Isojasmonic acid CoA + Acetyl-CoA <=> CoA + 3-Oxo-OPC4-CoA (R07899, EC 2.3.1.16). Catalysed by acetyl-CoA acyltransferase: R2APBS1_1780.
- Phosphatidylcholine => (9Z,12Z,15Z)-Octadecatrienoic acid. Phosphatidylcholine + H2O <=> 1-Acyl-sn-glycero-3-phosphocholine + (9Z,12Z,15Z)-Octadecatrienoic acid (R07859, EC 3.1.1.4). Catalysed by phospholipase A1/A2: R2APBS1_2671.
- Phosphatidylcholine => (9Z,12Z,15Z)-Octadecatrienoic acid. Phosphatidylcholine + H2O <=> 2-Acyl-sn-glycero-3-phosphocholine + (9Z,12Z,15Z)-Octadecatrienoic acid (R07860, EC 3.1.1.32). Catalysed by phospholipase A1/A2: R2APBS1_2671; cGAMP-activated phospholipase: R2APBS1_1759.

Name of this pathway: alpha-Linolenic acid metabolism - Rhodanobacter denitrificans
KEGG pathway rhd00592
Class: Metabolism > Lipid metabolism
